# Selenocompound metabolism - Bartonella clarridgeiae
KEGG pathway bcd00450
Organism: Bartonella clarridgeiae (Prokaryotes > Bacteria > Alphaproteobacteria > Bartonella)
Genes are placed on KEGG's reference pathway by orthology. The organism may not use every step.
Class: Metabolism > Metabolism of other amino acids

Reactions:
- L-Selenocysteine => L-Alanine + Hydrogen selenide. L-Selenocysteine + Reduced acceptor <=> Hydrogen selenide + L-Alanine + Acceptor (R03599, EC 4.4.1.16). Catalysed by cysteine desulfurase / selenocysteine lyase: sufS (BARCL_0770).
- L-Selenomethionine => Selenomethionyl-tRNA(Met). ATP + L-Selenomethionine + tRNA(Met) <=> AMP + Diphosphate + Selenomethionyl-tRNA(Met) (R04773, EC 6.1.1.10). Catalysed by methionyl-tRNA synthetase: metS (BARCL_0762).
- Selenite => Hydrogen selenide. Hydrogen selenide + 3 NADP+ + 3 H2O <=> Selenite + 3 NADPH + 5 H+ (R03596, EC 1.8.1.9). Catalysed by thioredoxin reductase (NADPH): trxB (BARCL_0341).
- Methylselenic acid => Methaneselenol. 2 NADPH + 2 H+ + Methylselenic acid <=> 2 NADP+ + 2 H2O + Methaneselenol (R09372, EC 1.8.1.9). Catalysed by thioredoxin reductase (NADPH): trxB.
